Arginine and proline metabolism - Ferruginibacter lapsinanis
KEGG pathway flp00330
Organism: Ferruginibacter lapsinanis (Prokaryotes > Bacteria > Bacteroidota > Ferruginibacter)
Projected from a reference pathway through KEGG orthologs, so not all of it need apply to this organism.
Only part of this genome's gene assignments is listed here.
Class: Metabolism > Amino acid metabolism

## Proline metabolism (module M00972, complete in this genome)
Step 1: L-Ornithine <=> L-Glutamate 5-semialdehyde. L-Ornithine + 2-Oxoglutarate <=> L-Glutamate 5-semialdehyde + L-Glutamate (R00667, EC 2.6.1.13). Catalysed by ornithine--oxo-acid transaminase: rocD (LK994_11420).
Step 2: L-Glutamate 5-semialdehyde <=> (S)-1-Pyrroline-5-carboxylate. L-Glutamate 5-semialdehyde <=> (S)-1-Pyrroline-5-carboxylate + H2O (R03314). Non-enzymatic.
Step 3: (S)-1-Pyrroline-5-carboxylate <=> L-Proline. L-Proline + NAD+ <=> (S)-1-Pyrroline-5-carboxylate + NADH + H+ (R01248, EC 1.5.1.2). Catalysed by pyrroline-5-carboxylate reductase: proC (LK994_08130). Alternatively: L-Proline + NADP+ <=> (S)-1-Pyrroline-5-carboxylate + NADPH + H+ (R01251, EC 1.5.1.2). Catalysed by pyrroline-5-carboxylate reductase: proC.
Step 4: L-Proline => (S)-1-Pyrroline-5-carboxylate. L-Proline + Quinone <=> (S)-1-Pyrroline-5-carboxylate + Hydroquinone (R01253, EC 1.5.5.2). Catalysed by proline dehydrogenase: LK994_07970.

## Polyamine biosynthesis, arginine => agmatine => putrescine => spermidine (module M00133, partly present)
Step 1: L-Arginine => Agmatine. L-Arginine <=> Agmatine + CO2 (R00566, EC 4.1.1.19). Catalysed by arginine decarboxylase: LK994_14210.
Step 2: Agmatine => Putrescine. Agmatine + H2O <=> Putrescine + Urea (R01157, EC 3.5.3.11). Catalysed by agmatinase: LK994_09095.
Step 3: New starting compound: S-Adenosyl-L-methionine => S-Adenosylmethioninamine. Reaction R00178.
Step 4: S-Adenosylmethioninamine + Putrescine => Spermidine. Reaction R01920.

## Further reactions
N4-Acetylaminobutanal => 4-Acetamidobutanoate. N4-Acetylaminobutanal + NAD+ + H2O <=> 4-Acetamidobutanoate + NADH + H+ (R05050, EC 1.2.1.3). Catalysed by aldehyde dehydrogenase (NAD+): LK994_07440.
L-Glutamate 5-semialdehyde => L-Glutamate. L-Glutamate 5-semialdehyde + NADP+ + H2O <=> L-Glutamate + NADPH + H+ (R13148, EC 1.2.1.88). Catalysed by 1-pyrroline-5-carboxylate dehydrogenase: pruA (LK994_13235).
L-Arginine => L-Ornithine. L-Arginine + H2O <=> L-Ornithine + Urea (R00551, EC 3.5.3.1). Catalysed by arginase: LK994_08885.
Agmatine => N-Carbamoylputrescine. Agmatine + H2O <=> N-Carbamoylputrescine + Ammonia (R01416, EC 3.5.3.12). Catalysed by agmatine deiminase: LK994_00460.
N-Carbamoylputrescine => Putrescine. N-Carbamoylputrescine + H2O <=> Putrescine + CO2 + Ammonia (R01152, EC 3.5.1.53). Catalysed by N-carbamoylputrescine amidase: LK994_00455.
4-Aminobutyraldehyde => 4-Aminobutanoate. 4-Aminobutyraldehyde + NADP+ + H2O <=> 4-Aminobutanoate + NADPH + H+ (R01986, EC 1.2.1.3). Catalysed by aldehyde dehydrogenase (NAD+): LK994_07440.
4-Aminobutyraldehyde => 4-Aminobutanoate. 4-Aminobutyraldehyde + NAD+ + H2O <=> 4-Aminobutanoate + NADH + H+ (R02549, EC 1.2.1.3). Catalysed by aldehyde dehydrogenase (NAD+): LK994_07440.
L-Glutamate 5-semialdehyde => L-Glutamate. L-Glutamate 5-semialdehyde + NAD+ + H2O <=> L-Glutamate + NADH + H+ (R00245, EC 1.2.1.88). Catalysed by 1-pyrroline-5-carboxylate dehydrogenase: pruA.
(S)-1-Pyrroline-5-carboxylate => L-Glutamate. (S)-1-Pyrroline-5-carboxylate + NAD+ + 2 H2O <=> L-Glutamate + NADH + H+ (R00707, EC 1.2.1.88). Catalysed by 1-pyrroline-5-carboxylate dehydrogenase: pruA.
L-1-Pyrroline-3-hydroxy-5-carboxylate => Hydroxyproline. Hydroxyproline + NAD+ <=> L-1-Pyrroline-3-hydroxy-5-carboxylate + NADH + H+ (R03291, EC 1.5.1.2). Catalysed by pyrroline-5-carboxylate reductase: proC.
L-1-Pyrroline-3-hydroxy-5-carboxylate => Hydroxyproline. Hydroxyproline + NADP+ <=> L-1-Pyrroline-3-hydroxy-5-carboxylate + NADPH + H+ (R03293, EC 1.5.1.2). Catalysed by pyrroline-5-carboxylate reductase: proC.
L-4-Hydroxyglutamate semialdehyde => L-erythro-4-Hydroxyglutamate. L-erythro-4-Hydroxyglutamate + NADH + H+ <=> L-4-Hydroxyglutamate semialdehyde + NAD+ + H2O (R05051, EC 1.2.1.88). Catalysed by 1-pyrroline-5-carboxylate dehydrogenase: pruA.
L-erythro-4-Hydroxyglutamate => (4R)-4-Hydroxy-2-oxoglutarate. L-erythro-4-Hydroxyglutamate + 2-Oxoglutarate <=> (4R)-4-Hydroxy-2-oxoglutarate + L-Glutamate (R05052, EC 2.6.1.1). Catalysed by aspartate aminotransferase: LK994_06965, LK994_09140.
L-1-Pyrroline-3-hydroxy-5-carboxylate => L-erythro-4-Hydroxyglutamate. L-1-Pyrroline-3-hydroxy-5-carboxylate + NAD+ + 2 H2O <=> L-erythro-4-Hydroxyglutamate + NADH + H+ (R04444, EC 1.2.1.88). Catalysed by 1-pyrroline-5-carboxylate dehydrogenase: pruA.
L-1-Pyrroline-3-hydroxy-5-carboxylate => L-erythro-4-Hydroxyglutamate. L-1-Pyrroline-3-hydroxy-5-carboxylate + NADP+ + 2 H2O <=> L-erythro-4-Hydroxyglutamate + NADPH + H+ (R04445, EC 1.2.1.88). Catalysed by 1-pyrroline-5-carboxylate dehydrogenase: pruA.

## Modules complete in this genome
Proline degradation, proline => glutamate (M00970)
Proline metabolism (M00972)
